# Chromatin organisation > DNA methylation

Organism: Coffea canephora
Source: MapMan bin assignment (PLAZA 5.0)

Chromatin organisation > DNA methylation > RNA-directed DNA methylation (RdDM) pathway (37):
Cc00_g00830 Cc00_g08850 Cc00_g14230 Cc00_g19470 Cc00_g28220 Cc01_g06780 Cc01_g12950 Cc01_g15040 Cc02_g05980 Cc02_g07720 Cc02_g10740 Cc02_g16990 Cc02_g17200 Cc03_g06510 Cc03_g06530 Cc03_g13660 Cc04_g02640 Cc04_g05000 Cc04_g09610 Cc04_g10830 Cc04_g12280 Cc05_g02730 Cc05_g11560 Cc05_g14090 Cc06_g22770
Cc07_g10230 Cc07_g10400 Cc07_g12180 Cc08_g06780 Cc08_g09850 Cc09_g00180 Cc09_g04720 Cc09_g06770 Cc09_g06780 Cc10_g08560 Cc10_g15840 Cc11_g15320

Chromatin organisation > DNA methylation > RNA-independent DNA methylation (14):
- Cc00_g03580
- Cc00_g03860
- Cc01_g01020
- Cc02_g23510
- Cc05_g11650
- Cc05_g14470
- Cc06_g03220
- Cc07_g02090
- Cc07_g09410
- Cc07_g19880
- Cc07_g20990
- Cc08_g04280
- Cc08_g08490
- Cc10_g15760

Chromatin organisation > DNA methylation > ROS1-mediated DNA demethylation (8):
Cc02_g10250, Cc05_g11270, Cc10_g14290, Cc06_g05230, Cc02_g33630, Cc02_g11170, Cc01_g12300, Cc04_g07660

Chromatin organisation > DNA methylation > cytosine methylation reader activities (6):
Cc00_g00460 Cc04_g04330 Cc00_g20200 Cc01_g07710 Cc01_g08740 Cc06_g08300

Identifier: 12.5
Parent bin: Chromatin organisation
Child terms with annotated genes: Chromatin organisation > DNA methylation > RNA-directed DNA methylation (RdDM) pathway (37); Chromatin organisation > DNA methylation > RNA-independent DNA methylation (14); Chromatin organisation > DNA methylation > ROS1-mediated DNA demethylation (8); Chromatin organisation > DNA methylation > cytosine methylation reader activities (6)
